Transcriptional misregulation in cancer - Trichosurus vulpecula (common brushtail)
KEGG pathway tvp05202
Organism: Trichosurus vulpecula (common brushtail) (Eukaryotes > Animals > Mammals > other Metatheria)
Projected from a reference pathway through KEGG orthologs, so not all of it need apply to this organism.
Class: Human Diseases > Cancer: overview

In tumor cells, genes encoding transcription factors (TFs) are often amplified, deleted, rearranged via chromosomal translocation and inversion, or subjected to point mutations that result in a gain- or loss-of- function. In hematopoietic cancers and solid tumors, the translocations and inversions increase or deregulate transcription of the oncogene. Recurrent chromosome translocations generate novel fusion oncoproteins, which are common in myeloid cancers and soft-tissue sarcomas. The fusion proteins have aberrant transcriptional function compared to their wild-type counterparts. These fusion transcription factors alter expression of target genes, and thereby result in a variety of altered cellular properties that contribute to the tumourigenic process.

## Interactions and regulation (reference wiring, genes placed by orthology)
- Key: -> activation, -| inhibition, => induced expression, =| repressed expression, --- binding, -+- dissociation, ..> indirect effect, -/- lost interaction, ... state change.
- SP1 --- ZBTB17
- CEBPA => PER2
- LYL1 --- TCF3
- SPI1 => CD14; 118841617 [ITGAM]
- RXRA/RXRB/RXRG --- PPARG
- SIN3A --- NCOR1
- NFKBIZ --- NFKB1/RELA

## Genes
- HPGD (118854384): 15-hydroxyprostaglandin dehydrogenase (NAD) [K00069; EC 1.1.1.141]
- FUT8 (118829130): glycoprotein 6-alpha-L-fucosyltransferase [K00717; EC 2.4.1.68]
- PLAT (118843204): tissue plasminogen activator [K01343; EC 3.4.21.68]
- PLAU (118828891): urokinase plasminogen activator [K01348; EC 3.4.21.73]
- 118829430: granzyme B [K01353; EC 3.4.21.79]
- 118838020: matrix metalloproteinase-3 (stromelysin 1, progelatinase) [K01394; EC 3.4.24.17]
- WNT16 (118852247): wingless-type MMTV integration site family, member 16 [K01558]
- BAX (118838441): apoptosis regulator BAX [K02159]
- BCL2A1 (118829976): hematopoietic Bcl-2-related protein A1 [K02162]
- 118839018: cyclin-dependent kinase 9 [K02211; EC 2.7.11.22, 2.7.11.23]
- CDK9 (118840708): cyclin-dependent kinase 9 [K02211; EC 2.7.11.22, 2.7.11.23]
- NFKB1 (118853637): nuclear factor NF-kappa-B p105 subunit [K02580]
- 118831609: tumor necrosis factor receptor superfamily member 16 [K02583]
- NGFR (118845456): tumor necrosis factor receptor superfamily member 16 [K02583]
- PER2 (118858496): period circadian protein 2 [K02633]
- CD40 (118840774): tumor necrosis factor receptor superfamily member 5 [K03160]
- TRAF1 (118844085): TNF receptor-associated factor 1 [K03172]
- NTRK1 (118846231): neurotrophic tyrosine kinase receptor type 1 [K03176; EC 2.7.10.1]
- ETV6 (118850297): ETS translocation variant 6/7 [K03211]
- ETV7 (118858524): ETS translocation variant 6/7 [K03211]
- POLK (118853292): DNA polymerase kappa [K03511; EC 2.7.7.7]
- PDGFA (118834675): platelet-derived growth factor subunit A [K04359]
- ELK4 (118849007): ETS domain-containing protein Elk-4 [K04376]
- MYC (118847548): Myc proto-oncogene protein [K04377]
- IL1R2 (118848556): interleukin-1 receptor type 2 [K04387]
- TGFBR2 (118850354): TGF-beta receptor type-2 isoform X1 [K04388; EC 2.7.11.30]
- CD14 (118840933): monocyte differentiation antigen CD14 [K04391]
- GADD45G (118834275): growth arrest and DNA-damage-inducible protein [K04402]
- GADD45B (118837581): growth arrest and DNA-damage-inducible protein [K04402]
- GADD45A (118849182): growth arrest and DNA-damage-inducible protein [K04402]
- TP53 (118856593): tumor protein p53 [K04451]
- DDIT3 (118850381): DNA damage-inducible transcript 3 [K04452]
- MAX (118830018): Max protein [K04453]
- 118837413: Max protein [K04453]
- MEF2C (118855933): MADS-box transcription enhancer factor 2C [K04454]
- BCL2L1 (118843633): (RefSeq) bcl-2-like protein 1 isoform X1 [K04570]
- NCOR1 (118855733): (RefSeq) nuclear receptor corepressor 1 isoform X1 [K04650]
- SMAD1 (118854381): mothers against decapentaplegic homolog 1 [K04676]
- SP1 (118849909): transcription factor Sp1 [K04684]
- ATM (118836084): serine-protein kinase ATM [K04728; EC 2.7.11.1]
- RELA (118853831): transcription factor p65 [K04735]
- IL2RB (118851466): interleukin-2 receptor subunit beta [K05069]
- IGF1R (118828007): insulin-like growth factor 1 receptor [K05087; EC 2.7.10.1]
- CSF1R (118843193): macrophage colony-stimulating factor 1 receptor [K05090; EC 2.7.10.1]
- FLT3 (118836882): fms-related tyrosine kinase 3 [K05092; EC 2.7.10.1]
- 118832733: FMS-like tyrosine kinase 1 [K05096; EC 2.7.10.1]
- FLT1 (118837451): FMS-like tyrosine kinase 1 [K05096; EC 2.7.10.1]
- MET (118850072): proto-oncogene tyrosine-protein kinase Met [K05099; EC 2.7.10.1]
- GRIA3 (118832783): glutamate receptor 3 [K05199]
- 118841552: defensin, alpha [K05230]
- IL6 (118852003): interleukin-6 [K05405]
- CD86 (118838730): CD86 antigen [K05413]
- IGF1 (118849915): insulin-like growth factor 1 [K05459]
- PTK2 (118833692): (RefSeq) focal adhesion kinase 1 isoform X1 [K05725; EC 2.7.10.2]
- PTCRA (118857381): pre T-cell antigen receptor alpha [K06056]
- HDAC1 (118838093): histone deacetylase 1/2 [K06067; EC 3.5.1.98]
- 118843347: histone deacetylase 1/2 [K06067; EC 3.5.1.98]
- HDAC2 (118857123): histone deacetylase 1/2 [K06067; EC 3.5.1.98]
- 118841617: integrin alpha M [K06461]
- PROM1 (118853451): prominin 1 [K06532]
- ITGB7 (118852007): integrin beta 7 [K06590]
- CDKN2C (118847990): cyclin-dependent kinase inhibitor 2C [K06622]
- CDKN1B (118850228): cyclin-dependent kinase inhibitor 1B [K06624]
- CDKN1A (118856042): cyclin-dependent kinase inhibitor 1A [K06625]
- 118847381: LOW QUALITY PROTEIN: cyclin-A2-like [K06627]
- CCNA2 (118854032): cyclin-A2 [K06627]
- MDM2 (118851805): E3 ubiquitin-protein ligase Mdm2 [K06643; EC 2.3.2.27]
- FOXO1 (118836145): forkhead box protein O1 [K07201]
- HHEX (118830028): homeobox protein HEX [K08024]
- RUNX1 (118839706): runt-related transcription factor 1 [K08367]
- RXRA (118843724): retinoid X receptor alpha [K08524]
- RXRB (118856106): retinoid X receptor beta [K08525]
- RXRG (118845846): retinoid X receptor gamma [K08526]
- RARA (118848671): retinoic acid receptor alpha [K08527]
- PPARG (118830830): peroxisome proliferator-activated receptor gamma [K08530]
- NR4A3 (118831704): nuclear receptor subfamily 4 group A member 3 [K08559]
- CDK14 (118851527): cyclin-dependent kinase 14 [K08821; EC 2.7.11.22]
- BMP2K (118853005): BMP2 inducible kinase [K08854; EC 2.7.11.1]
- MAF (118843561): transcription factor Maf [K09035]
- ATF1 (118850588): activating transcription factor 1 [K09053]
- CEBPA (118844397): CCAAT/enhancer binding protein (C/EBP), alpha [K09055]
- TCF3 (118844559): transcription factor E2-alpha [K09063]
- MYCN (118842791): N-myc proto-oncogene protein [K09109]
- KMT2A (118837971): [histone H3]-lysine4 N-trimethyltransferase MLL1 [K09186; EC 2.1.1.354]
- WT1 (118854053): Wilms tumor protein 1 [K09234]
- REL (118841362): c-Rel proto-oncogene protein [K09254]
- RUNX2 (118856948): runt-related transcription factor 2 [K09278]
- HMGA2 (118851256): high mobility group AT-hook protein 2 [K09283]
- ZEB1 (118850196): zinc finger homeobox protein 1 [K09299]
- TLX1 (118830172): T-cell leukemia homeobox protein 1 [K09340]
- PBX1 (118845929): pre-B-cell leukemia transcription factor 1 [K09355]
- PAX7 (118839475): paired box protein 3/7 [K09381]
- PAX3 (118848285): paired box protein 3/7 [K09381]
- PAX5 (118855638): paired box protein 5 [K09383]
- ETV1 (118852387): ets translocation variant 1 [K09431]
- ERG (118839432): transcriptional regulator ERG [K09435]
- FLI1 (118838411): friend leukemia integration 1 transcription factor [K09436]
- FEV (118845285): ETS oncogene family protein FEV [K09437]
- SPI1 (118852600): transcription factor PU.1 [K09438]
- MITF (118831184): microphthalmia-associated transcription factor [K09455]
- TMPRSS2 (118837220): transmembrane protease serine 2 [K09633; EC 3.4.21.122]
- 118853673: interleukin 8 [K10030]
- CEBPB (118844799): CCAAT/enhancer binding protein (C/EBP), beta [K10048]
- CEBPE (118828444): CCAAT/enhancer binding protein (C/EBP), epsilon [K10051]
- RUNX1T1 (118858417): CBFA2/RNUX1 translocation partner 1 [K10053]
- PML (118828313): E3 SUMO-protein ligase PML [K10054; EC 2.3.2.-]
- ZBTB16 (118836015): zinc finger and BTB domain-containing protein 16 [K10055]
- JUP (118847838): junction plakoglobin [K10056]
- IGFBP3 (118831497): insulin-like growth factor-binding protein 3 [K10138]
- DDB2 (118853234): DNA damage-binding protein 2 [K10140]
- CCND2 (118851637): G1/S-specific cyclin-D2 [K10151]
- ZBTB17 (118839701): zinc finger and BTB domain-containing protein 17 [K10500]
- 118834501: histone H3.3A-like [K11253]
- 118845735: histone H3.3A [K11253]
- 118847770: histone H3.3A-like [K11253]
- 118854165: histone H3.3A-like [K11253]
- 118855991: histone H3-like [K11253]
- 118856856: histone H3-like [K11253]
- 118857928: histone H3-like centromeric protein CSE4 [K11253]
- NSD2 (118853118): [histone H3]-lysine36 N-dimethyltransferase NSD2 [K11424; EC 2.1.1.357]
- DOT1L (118858957): [histone H3]-lysine79 N-trimethyltransferase [K11427; EC 2.1.1.360]
- KDM6A (118835611): lysine-specific demethylase 6A [K11447; EC 1.14.11.68]
- JMJD1C (118828784): jumonji domain-containing protein 1C [K11449; EC 1.14.11.-]
- BMI1 (118850476): polycomb group RING finger protein 4 [K11459]
- SIN3A (118828418): paired amphipathic helix protein Sin3a [K11644]
- 118828193: ATP-dependent RNA helicase DDX5/DBP2 [K12823; EC 5.6.2.7]
- DDX5 (118846476): ATP-dependent RNA helicase DDX5/DBP2 [K12823; EC 5.6.2.7]
- 118831287: RNA-binding protein FUS [K13098]
- FUS (118833679): RNA-binding protein FUS [K13098]
- 118830544: proline-rich protein PRCC [K13105]
- PRCC (118849168): proline-rich protein PRCC [K13105]
- EWSR1 (118846628): RNA-binding protein EWS [K13209]
- BAK1 (118857067): Bcl-2 homologous antagonist/killer [K14021]
- NFKBIZ (118837712): NF-kappa-B inhibitor zeta [K14242]
- TAF15 (118856775): transcription initiation factor TFIID subunit 15 [K14651]
- MEN1 (118855517): menin [K14970]
- MLLT3 (118830968): YEATS domain-containing protein 1/3 [K15187]
- MLLT1 (118850975): YEATS domain-containing protein 1/3 [K15187]
- CCNT2 (118835952): cyclin T [K15188]
- CCNT1 (118851623): cyclin T [K15188]
- SLC45A3 (118847868): solute carrier family 45, member 3 [K15379]
- ARNT2 (118830212): aryl hydrocarbon receptor nuclear translocator 2 [K15589]
- ETV4 (118847623): ets translocation variant 4 [K15592]
- ETV5 (118856604): ets translocation variant 5 [K15593]
- LYL1 (118846589): protein lyl-1 [K15604]
- KLF3 (118852914): krueppel-like factor 3 [K15605]
- TLX3 (118844738): T-cell leukemia homeobox protein 3 [K15607]
- PBX3 (118844479): pre-B-cell leukemia transcription factor 3 [K15610]
- LMO2 (118852769): rhombotin-2 [K15612]
- MEIS1 (118844831): homeobox protein Meis1 [K15613]
- SIX1 (118830017): homeobox protein SIX1 [K15614]
- SIX4 (118829425): homeobox protein SIX4 [K15615]
- EYA1 (118855836): (RefSeq) eyes absent homolog 1 isoform X1 [K15616; EC 3.1.3.48]
- LDB1 (118828994): LIM domain-binding protein 1 [K15617]
- BCL6 (118846631): B-cell lymphoma 6 protein [K15618]
- SPINT1 (118828959): Kunitz-type protease inhibitor 1 [K15619]
- MLF1 (118848699): myeloid leukemia factor 1 [K15622]
- SS18L1 (118844701): protein SSXT [K15623]
- SS18 (118848410): protein SSXT [K15623]
- NUPR1 (118830922): nuclear protein 1 [K15626]
- ASPSCR1 (118846629): tether containing UBX domain for GLUT4 [K15627]
- HOXA10 (118850796): homrobox protein Hox-A10 [K17443]
- ID2 (118844676): DNA-binding protein inhibitor ID2 [K17693]
- DUSP6 (118851745): (RefSeq) dual specificity protein phosphatase 6 [K21946; EC 3.1.3.16, 3.1.3.48]
- HOXA9 (118850749): homeobox protein Hox-A9 [K21950]
- HOXA11 (118849502): homeobox protein Hox-A11 [K21951]
- BCL11B (118843698): B-cell lymphoma/leukemia 11B [K22046]
